Organism: Propionibacterium acidifaciens F0233. Proteins placed by automatic annotation (unreviewed entries).

Sub-pathway: L-seryl-tRNA(Sec) from L-serine and tRNA(Sec)
Step 1 of 1: serine--tRNA ligase (EC 6.1.1.11). Genes: serS (HMPREF0682_0645, U2Q3S0)
  tRNA(Sec) + L-serine + ATP = L-seryl-tRNA(Sec) + AMP + diphosphate + H(+) [RHEA:42580]
  tRNA(Ser) + L-serine + ATP = L-seryl-tRNA(Ser) + AMP + diphosphate + H(+) [RHEA:12292]

Pathway: selenocysteinyl-tRNA(Sec) biosynthesis (aminoacyl-trna biosynthesis) in Propionibacterium acidifaciens F0233.
